One subsystem of 1307414.3 (emmamglass/ProbioticsAndWomensHealth), a genome-scale metabolic model of Vibrio injensis: 17 reactions and 15 genes.
The model file names no subsystems; reactions are grouped by the subsystem or pathway that their identifiers have in BiGG, VMH, KEGG or MetaCyc, so a group may be only a fragment of its pathway.
Identifiers like van:VAA_03802 are KEGG genes, often of other species, which seem to stand in for this genome's matching genes.

reaction | equation | compartment | EC | gene rule | PMID
(2R,3S)-3-isopropylmalate:NAD+ oxidoreductase | 3-Isopropylmalate + NAD ⇌ 2-isopropyl-3-oxosuccinate + NADH + H+ | cytosol | 1.1.1.85 | van:VAA_03802 | -
(S)-2-acetolactate pyruvate-lyase (carboxylating) | 2 Pyruvate + H+ → CO2 + (2S)-2-hydroxy-2-methyl-3-oxobutanoate | cytosol | 2.2.1.6, 4.1.3.18 | vfl:AL536_07885 or vfl:AL536_20170 or vcs:MS6_1372 or van:VAA_00869 or rub:GBA63_11955 or van:VAA_03796 | -
(R)-2,3-Dihydroxy-3-methylbutanoate:NADP+ oxidoreductase (isomerizing) | NADPH + H+ + (2S)-2-hydroxy-2-methyl-3-oxobutanoate ⇌ NADP + (2R)-2,3-dihydroxy-3-methylbutanoate | cytosol | 1.1.1.86 | vch:VC0162 | -
(R)-2,3-Dihydroxy-3-methylbutanoate hydro-lyase | (2R)-2,3-dihydroxy-3-methylbutanoate → H2O + 3-Methyl-2-oxobutanoate | cytosol | 4.2.1.9 | vqi:CCZ37_00085 | -
Valine--Pyruvate Aminotransferase | L-Valine + Pyruvate ⇌ L-Alanine + 3-Methyl-2-oxobutanoate | cytosol | 2.6.1.66 | vqi:CCZ37_00035 or lhk:LHK_02491 or vfl:AL536_10650 | -
2-Isopropylmalate Synthase | H2O + Acetyl-CoA + 3-Methyl-2-oxobutanoate → CoA + H+ + 2-Isopropylmalate | cytosol | 2.3.3.13, 4.1.3.12 | vcz:VAB027_3112 | -
Isopropylmalate Isomerase | 2-Isopropylmalate ⇌ H2O + 2-Isopropylmaleate | cytosol | 4.2.1.33 | vcl:VCLMA_A2194 or vch:VC2492 | -
Isopropylmalate Isomerase | 3-Isopropylmalate ⇌ 2-Isopropylmaleate + H2O | cytosol | 4.2.1.33 | vcl:VCLMA_A2194 or vch:VC2492 | -
(S)-2-Acetolactate methylmutase | (2S)-2-hydroxy-2-methyl-3-oxobutanoate ⇌ 2-Oxo-3-hydroxyisovalerate | cytosol | 1.1.1.86, 5.4.99.3 | vch:VC0162 | -
(R)-2,3-Dihydroxy-3-methylbutanoate:NADP+ oxidoreductase | NADP + 2,3-Dihydroxy-isovalerate ⇌ NADPH + H+ + 2-Oxo-3-hydroxyisovalerate | cytosol | 1.1.1.86 | vch:VC0162 | -
(R)-2-Methylmalate Hydro-Lyase | D-Citramalate ⇌ H2O + Citraconate | cytosol | 4.2.1.35 | vcl:VCLMA_A2194 or vch:VC2492 | -
2-methylmaleate hydratase | Citraconate + H2O ⇌ D-erythro-3-Methylmalate | cytosol | - | vcl:VCLMA_A2194 or vch:VC2492 | -
(2R,3S)-3-methylmalate:NAD+ oxidoreductase | D-erythro-3-Methylmalate + NAD → 2-Oxobutyrate + NADH + CO2 | cytosol | 1.1.1.85 | van:VAA_03802 | -
Acetolactate Synthase | Pyruvate + H+ + 2-Oxobutyrate ⇌ CO2 + 2-Aceto-2-hydroxybutanoate | cytosol | 2.2.1.6 | vfl:AL536_07885 or vfl:AL536_20170 or vcs:MS6_1372 or van:VAA_00869 or rub:GBA63_11955 or van:VAA_03796 | -
(S)-2-Aceto-2-hydroxybutanoate:NADP+ oxidoreductase (isomerizing) | 2-Aceto-2-hydroxybutanoate ⇌ (R)-3-Hydroxy-3-methyl-2-oxopentanoate | cytosol | 1.1.1.86, 5.4.99.3 | vch:VC0162 | -
(R)-2,3-Dihydroxy-3-methylpentanoate:NADP+ oxidoreductase | NADP + 2,3-Dihydroxy-3-methylvalerate ⇌ NADPH + H+ + (R)-3-Hydroxy-3-methyl-2-oxopentanoate | cytosol | 1.1.1.86 | vch:VC0162 | -
Dihydroxy-Acid Dehydratase | 2,3-Dihydroxy-3-methylvalerate → H2O + 3MOP | cytosol | 4.2.1.9 | vqi:CCZ37_00085 | -

Subsystem: Valine, leucine and isoleucine biosynthesis